Nucleotide excision repair - Paraburkholderia ginsengisoli
KEGG pathway pgis03420
Organism: Paraburkholderia ginsengisoli (Prokaryotes > Bacteria > Betaproteobacteria > Paraburkholderia)
Projected from a reference pathway through KEGG orthologs, so not all of it need apply to this organism.
Class: Genetic Information Processing > Replication and repair

Nucleotide excision repair (NER) is a mechanism to recognize and repair bulky DNA damage caused by compounds, environmental carcinogens, and exposure to UV-light. In humans hereditary defects in the NER pathway are linked to at least three diseases: xeroderma pigmentosum (XP), Cockayne syndrome (CS), and trichothiodystrophy (TTD). The repair of damaged DNA involves at least 30 polypeptides within two different sub-pathways of NER known as transcription-coupled repair (TCR-NER) and global genome repair (GGR-NER). TCR refers to the expedited repair of lesions located in the actively transcribed strand of genes by RNA polymerase II (RNAP II). In GGR-NER the first step of damage recognition involves XPC-hHR23B complex together with XPE complex (in prokaryotes, uvrAB complex). The following steps of GGR-NER and TCR-NER are similar.

Genes:
- mfd (I6I06_04555): transcription-repair coupling factor [K03723; EC 5.6.2.4]
- uvrA (I6I06_06220): excinuclease ABC subunit UvrA [K03701]
- uvrA (I6I06_09680): excinuclease ABC subunit UvrA [K03701]
- uvrB (I6I06_06450): excinuclease ABC subunit UvrB [K03702]
- uvrC (I6I06_00325): excinuclease ABC subunit UvrC [K03703]
- I6I06_00065: ATP-dependent helicase [K03657; EC 5.6.2.4]
- I6I06_00790: UvrD-helicase domain-containing protein [K03657; EC 5.6.2.4]
- polA (I6I06_17545): DNA polymerase I [K02335; EC 2.7.7.7]
- ligA (I6I06_02820): NAD-dependent DNA ligase LigA [K01972; EC 6.5.1.2]
- I6I06_23765: ATP-dependent DNA helicase [K10844; EC 5.6.2.3]
